One subsystem of Gut microbiome atlas model msp_0260, a genome-scale metabolic model of Prevotella lascolaii (metagenomic species pangenome msp_0260): 4 reactions.
The model file names no subsystems; reactions are grouped by the subsystem or pathway that their identifiers have in BiGG, VMH, KEGG or MetaCyc, so a group may be only a fragment of its pathway.

reaction | equation | compartment | EC | gene rule | PMID
N-Formylanthranilate amidohydrolase | H2O + Formylanthranilate <-> Formate + H+ + Anthranilate | cytosol | 3.5.1.9 | - | -
N-Formyl-L-kynurenine amidohydrolase | H2O + N-Formylkynurenine <-> Formate + H+ + L-Kynurenine | cytosol | 3.5.1.9 | - | -
Aryl-formylamine amidohydrolase | H2O + 5-Hydroxy-N-formylkynurenine <-> Formate + H+ + 5-Hydroxykynurenine | cytosol | 3.5.1.9 | - | -
3-Indoleacetonitrile aminohydrolase | 2 H2O + 3-Indoleacetonitrile <-> NH3 + Indoleacetate | cytosol | 3.5.5.1 | - | -

Subsystem: Tryptophan metabolism